# DNA damage response > nucleotide excision repair (NER) > XPF-ERCC1 DNA repair endonuclease complex

Organism: Helianthus annuus
Source: MapMan bin assignment (PLAZA 5.0)

DNA damage response > nucleotide excision repair (NER) > XPF-ERCC1 DNA repair endonuclease complex > endonuclease component XPF (1):
- HanXRQChr01g0016001

DNA damage response > nucleotide excision repair (NER) > XPF-ERCC1 DNA repair endonuclease complex > scaffolding component ERCC1 (1):
HanXRQChr15g0472081

Identifier: 14.6.4
Parent bin: DNA damage response > nucleotide excision repair (NER)
Child terms with annotated genes: DNA damage response > nucleotide excision repair (NER) > XPF-ERCC1 DNA repair endonuclease complex > endonuclease component XPF (1); DNA damage response > nucleotide excision repair (NER) > XPF-ERCC1 DNA repair endonuclease complex > scaffolding component ERCC1 (1)
